Organism: Cenchrus purpureus
Source: MapMan bin assignment (PLAZA 5.0)

Genes assigned to this bin (2):
- GWHGAORA046292
- GWHGAORA030084

MapMan bin: DNA damage response > mismatch repair (MMR) > MLH1-PMS1 heterodimer > component MLH1
Identifier: 14.7.2.1
Parent bin: DNA damage response > mismatch repair (MMR) > MLH1-PMS1 heterodimer
